Cytoskeleton organisation > actin and tubulin folding
Utricularia gibba, MapMan bin assignment (PLAZA 5.0)

Identifier: 20.3
Parent bin: Cytoskeleton organisation
Child terms with annotated genes: Cytoskeleton organisation > actin and tubulin folding > CCT chaperonin folding complex (11); Cytoskeleton organisation > actin and tubulin folding > Prefoldin co-chaperone complex (6); Cytoskeleton organisation > actin and tubulin folding > post-CCT Tubulin folding pathway (5)

Cytoskeleton organisation > actin and tubulin folding > CCT chaperonin folding complex (11):
- unitig_749.g13821
- unitig_8.g3932
- unitig_747.g21816
- unitig_32.g10983
- unitig_899.g15071
- unitig_22.g5528
- unitig_0.g1316
- unitig_748.g8107
- unitig_26.g9787
- unitig_0.g804
- unitig_744.g24606

Cytoskeleton organisation > actin and tubulin folding > Prefoldin co-chaperone complex (6):
unitig_699.g19553 unitig_8.g3543 unitig_32.g11442 unitig_52.g17389 unitig_699.g19994 unitig_0.g2580

Cytoskeleton organisation > actin and tubulin folding > post-CCT Tubulin folding pathway (5):
unitig_0.g99, unitig_22.g5795, unitig_32.g10701, unitig_32.g11469, unitig_578.g16118
